One subsystem of EMBL GEMs Corynebacterium capitovis DSM 44611, a genome-scale metabolic model of Corynebacterium capitovis DSM 44611: 4 reactions and 1 gene.
The model file names no subsystems; reactions are grouped by the subsystem or pathway that their identifiers have in BiGG, VMH, KEGG or MetaCyc, so a group may be only a fragment of its pathway.

1. DCPDPS
   Farnesyl diphosphate + 7 Isopentenyl diphosphate => 7 Diphosphate + (E,E,E,E,E,E,E,Z,Z) Decaprenyl diphosphate  (cytosol)

2. UDPDPS2
   Isopentenyl diphosphate + (E,E,E,E,E,E,E,Z,Z) Decaprenyl diphosphate => Diphosphate + Undecaprenyl diphosphate  (cytosol)
   Genes: WP_018016647.1

3. Decaprenyl synthase, EC 2.5.1.91
   Farnesyl diphosphate + 7 Isopentenyl diphosphate => 7 Diphosphate + All trans Decaprenyl diphosphate  (cytosol)

4. Undecaprenyl-diphosphate synthase
   Isopentenyl diphosphate + All trans Decaprenyl diphosphate => Diphosphate + Undecaprenyl diphosphate  (cytosol)
   Genes: WP_018016647.1

Subsystem: Polyprenyl Metabolism